Biosynthesis of ansamycins in Mycobacterium basiliense
Subsystem of 2094119.3 (emmamglass/ProbioticsAndWomensHealth), a genome-scale metabolic model of Mycobacterium basiliense. It holds 3 reactions and 5 genes.
The model file names no subsystems; reactions are grouped by the subsystem or pathway that their identifiers have in BiGG, VMH, KEGG or MetaCyc, so a group may be only a fragment of its pathway.
Identifiers like apre:CNX65_16235 are KEGG genes, often of other species, which seem to stand in for this genome's matching genes.

reaction | equation | compartment | EC | gene rule | PMID
rxn16695_c: R09854 | N-desmethyl-4,5-desepoxy-maytansinol + Isobutyryl-CoA ⇌ N-demethyl--4,5-desepoxy-ansamitocin P-3 + CoA | cytosol | - | apre:CNX65_16235 | -
rxn38499_c: 1-deoxy-1-imino-D-erythrose 4-phosphate synthase | Aminofructose 6-phosphate + ribose-5-phosphate ⇌ Iminoerythrose 4-phosphate + Sedoheptulose7-phosphate | cytosol | 2.2.1.1 | mkn:MKAN_27020 or rfa:A3L23_04943 | -
rxn16697_c: S-adenosyl-L-methionine:N-demethylansamitocin-P-3 N-methyltransferase | N-demethyl-AP-3 + S-Adenosyl-L-methionine ⇌ C15003P3 + S-Adenosyl-homocysteine + H+ | cytosol | 2.1.1.- | apre:CNX65_16190 or ami:Amir_3182 | -

Genes: apre:CNX65_16235, mkn:MKAN_27020, rfa:A3L23_04943, apre:CNX65_16190, ami:Amir_3182